Phosphatidylethanolamine biosynthesis in Sipha flava

Class: Phospholipid metabolism. Proteins placed by automatic annotation (unreviewed entries).

Sub-pathway: phosphatidylethanolamine from CDP-diacylglycerol
Step 2 of 2: phosphatidylserine decarboxylase (EC 4.1.1.65). Genes: LOC112688492 (A0A8B8G2P2)
  a 1,2-diacyl-sn-glycero-3-phospho-L-serine + H(+) = a 1,2-diacyl-sn-glycero-3-phosphoethanolamine + CO2 [RHEA:20828]

Not placed at a step:
Other members. Genes: LOC112682336 (A0A2S2R0S7)
